# O-Antigen nucleotide sugar biosynthesis - Aeromicrobium erythreum
KEGG pathway aer00541
Organism: Aeromicrobium erythreum (Prokaryotes > Bacteria > Actinomycetota > Aeromicrobium)
Derived from the reference map by orthology, which does not show that the pathway is active here.
Class: Metabolism > Glycan biosynthesis and metabolism

The O-antigen is a repetitive glycan polymer with a repeat unit of two to six sugar residues, and comprises the outermost and immunogenic domain of the lipopolysaccharide (map00540). Most of the sugar residues are derived from nucleotide sugars and the genes for their biosynthesis seem to be well conserved among Gram-negative bacterial species. They include UDP-sugars synthesized from Glc-1P via UDP-Glc or from GlcNAc-1P via UDP-GlcNAc, GDP-sugars synthesized from Fru-6P via GDP-Man, and dTDP-sugars and CDP-sugars synthesized from Glc-1P via dTDP-Glc and CDP-Glc, respectively. CMP-sugars are also synthesized from UDP-GlcNAc. The O-antigen nucleotide sugar biosynthesis genes often form gene clusters with glycosyltransferase genes and other processing genes such as for translocation and polymerization.

[GDP-L-Fuc biosynthesis, GDP-Man => GDP-L-Fuc (module M01016, complete in this genome)]
(1) GDP-mannose => GDP-4-dehydro-6-deoxy-D-mannose. GDP-mannose <=> GDP-4-dehydro-6-deoxy-D-mannose + H2O (R00888, EC 4.2.1.47). Catalysed by GDPmannose 4,6-dehydratase: AERYTH_14030.
(2) GDP-4-dehydro-6-deoxy-D-mannose => GDP-L-fucose. GDP-L-fucose + NADP+ <=> GDP-4-dehydro-6-deoxy-D-mannose + NADPH + H+ (R05692, EC 1.1.1.271). Catalysed by GDP-L-fucose synthase: AERYTH_14035.

[dTDP-L-Rha biosynthesis, Glc-1P => dTDP-L-Rha (module M00793, partly present)]
(1) D-Glucose 1-phosphate => dTDP-glucose. dTTP + D-Glucose 1-phosphate <=> Diphosphate + dTDP-glucose (R02328, EC 2.7.7.24). Catalysed by glucose-1-phosphate thymidylyltransferase: AERYTH_15705, AERYTH_15820.
(2) dTDP-glucose => dTDP-4-oxo-6-deoxy-D-glucose. dTDP-glucose <=> dTDP-4-oxo-6-deoxy-D-glucose + H2O (R06513, EC 4.2.1.46). Catalysed by dTDP-glucose 4,6-dehydratase: AERYTH_11765.
(3) dTDP-4-oxo-6-deoxy-D-glucose <=> dTDP-4-dehydro-beta-L-rhamnose (R06514, EC 5.1.3.13). Catalysed by dTDP-4-dehydrorhamnose 3,5-epimerase: AERYTH_15660.
(4) dTDP-4-dehydro-beta-L-rhamnose => dTDP-L-rhamnose. Reaction R02777. No gene is listed for this step.

[CDP-Abe biosynthesis, Glc-1P => CDP-Abe (module M01030, partly present)]
(1) D-Glucose 1-phosphate <=> CDP-glucose. CTP + D-Glucose 1-phosphate <=> Diphosphate + CDP-glucose (R00956, EC 2.7.7.33). Catalysed by glucose-1-phosphate cytidylyltransferase: AERYTH_15650.
(2) CDP-glucose => CDP-4-dehydro-6-deoxy-D-glucose. CDP-glucose <=> CDP-4-dehydro-6-deoxy-D-glucose + H2O (R02426, EC 4.2.1.45). Catalysed by CDP-glucose 4,6-dehydratase: AERYTH_15655.
(3) CDP-4-dehydro-6-deoxy-D-glucose => CDP-4-dehydro-3,6-dideoxy-D-glucose. Reaction R03391 or R03392. No gene is listed for this step.
(4) CDP-4-dehydro-3,6-dideoxy-D-glucose => CDP-abequose. Reaction R08711. No gene is listed for this step.

[Further reactions]
UDP-glucose => UDP-glucuronate. UDP-glucose + H2O + 2 NAD+ <=> UDP-glucuronate + 2 NADH + 2 H+ (R00286, EC 1.1.1.22). Catalysed by UDPglucose 6-dehydrogenase: AERYTH_15580.
N-Acetyl-D-mannosamine 6-phosphate <=> N-Acetylneuraminate 9-phosphate. N-Acetylneuraminate 9-phosphate + Orthophosphate <=> N-Acetyl-D-mannosamine 6-phosphate + Phosphoenolpyruvate + H2O (R04435, EC 2.5.1.56). Catalysed by N-acetylneuraminate synthase: AERYTH_11775.
N-Acetyl-D-mannosamine => N-Acetylneuraminate. N-Acetylneuraminate + Orthophosphate <=> N-Acetyl-D-mannosamine + Phosphoenolpyruvate + H2O (R01804, EC 2.5.1.56). Catalysed by N-acetylneuraminate synthase: AERYTH_11775.
D-Mannose 1-phosphate <=> GDP-mannose. GTP + D-Mannose 1-phosphate <=> Diphosphate + GDP-mannose (R00885, EC 2.7.7.13). Catalysed by mannose-1-phosphate guanylyltransferase: AERYTH_14215.
D-Glucose 1-phosphate <=> UDP-glucose. UTP + D-Glucose 1-phosphate <=> Diphosphate + UDP-glucose (R00289, EC 2.7.7.9). Catalysed by UTP--glucose-1-phosphate uridylyltransferase: AERYTH_12425.
N-Acetyl-alpha-D-glucosamine 1-phosphate => UDP-N-acetyl-alpha-D-glucosamine. UTP + N-Acetyl-alpha-D-glucosamine 1-phosphate <=> Diphosphate + UDP-N-acetyl-alpha-D-glucosamine (R00416, EC 2.7.7.23). Catalysed by bifunctional UDP-N-acetylglucosamine pyrophosphorylase / glucosamine-1-phosphate N-acetyltransferase: glmU (AERYTH_04780).

[Other genes on the map]
AERYTH_03080: epimerase [K01784; EC 5.1.3.2]
AERYTH_01810: hypothetical protein [K01784; EC 5.1.3.2]
AERYTH_11745: UDP-galactopyranose mutase [K01854; EC 5.4.99.9]
AERYTH_16850: hypothetical protein [K01809; EC 5.3.1.8]
AERYTH_14225: hypothetical protein [K01809; EC 5.3.1.8]
AERYTH_12600: phosphomannomutase [K01840; EC 5.4.2.8]
manB (AERYTH_05035): phosphomannomutase [K01840; EC 5.4.2.8]

[Compounds on the reference map, across all species]
UDP-glucose; UDP-N-acetyl-alpha-D-glucosamine; UDP-alpha-D-galactose; D-Fructose 6-phosphate; GDP-mannose; D-Glucose 1-phosphate; CMP-N-acetylneuraminate; UDP-glucuronate; UDP-N-acetyl-D-galactosamine; N-Acetylneuraminate; D-Mannose 6-phosphate; GDP-L-fucose; CDP-glucose; UDP-D-galacturonate; D-Mannose 1-phosphate; N-Acetyl-D-mannosamine; dTDP-4-dehydro-beta-L-rhamnose; dTDP-glucose; UDP-N-acetyl-D-mannosamine; CDP-4-dehydro-6-deoxy-D-glucose; GDP-4-dehydro-6-deoxy-D-mannose; CDP-abequose; UDP-L-iduronate; GDP-6-deoxy-D-talose; GDP-6-deoxy-D-mannose; dTDP-6-deoxy-beta-L-talose; dTDP-L-rhamnose; CDP-3,6-dideoxy-D-glucose; CDP-3,6-dideoxy-D-mannose; UDP-alpha-D-galactofuranose; dTDP-4-amino-4,6-dideoxy-D-glucose; CDP-4-dehydro-3,6-dideoxy-D-glucose; dTDP-4-amino-4,6-dideoxy-D-galactose; N-Acetyl-alpha-D-glucosamine 1-phosphate; UDP-N-acetyl-2-amino-2-deoxy-D-glucuronate; UDP-2-acetamido-4-dehydro-2,6-dideoxyglucose; UDP-2-acetamido-4-amino-2,4,6-trideoxy-alpha-D-glucose; dTDP-4-acetamido-4,6-dideoxy-D-glucose; UDP-N-acetyl-D-mannosaminouronate; dTDP-D-fucose; dTDP-4-oxo-6-deoxy-D-glucose; dTDP-3-oxo-6-deoxy-D-glucose; dTDP-3-amino-3,6-dideoxy-D-glucose; UDP-N-acetyl-D-galactosaminuronic acid; CDP-4-dehydro-3,6-dideoxy-D-glucose epimer; CDP-ascarylose; UDP-2,3-diacetamido-2,3-dideoxy-alpha-D-glucuronate; UDP-2,3-diacetamido-2,3-dideoxy-alpha-D-mannuronate; UDP-2-acetamido-2,6-dideoxy-beta-L-arabino-hexos-4-ulose; dTDP-3-amino-3,6-dideoxy-alpha-D-galactopyranose; dTDP-3-dehydro-6-deoxy-alpha-D-galactopyranose; UDP-4-amino-4,6-dideoxy-N-acetyl-beta-L-altrosamine; UDP-2,4-bis(acetamido)-2,4,6-trideoxy-beta-L-altropyranose; 2,4-Bis(acetamido)-2,4,6-trideoxy-beta-L-altropyranose; Pseudaminic acid; CMP-pseudaminic acid; dTDP-3-acetamido-3,6-dideoxy-alpha-D-galactopyranose; UDP-2-acetamido-3-amino-2,3-dideoxy-alpha-D-glucuronate; UDP-2-acetamido-2-deoxy-alpha-D-ribo-hex-3-uluronate; dTDP-4-acetamido-4,6-dideoxy-alpha-D-galactose; GDP-4-dehydro-3,6-dideoxy-alpha-D-mannose; GDP-beta-L-colitose; GDP-4-amino-4,6-dideoxy-alpha-D-mannose; GDP-4-acetamido-4,6-dideoxy-alpha-D-mannose; dTDP-alpha-D-fucofuranose; UDP-2-acetamido-2,6-dideoxy-beta-L-talose; UDP-2-acetamido-2,6-dideoxy-beta-L-lyxo-4-hexulose; UDP-N-acetyl-beta-L-fucosamine; UDP-2-acetamido-2-deoxy-alpha-D-galacturonamide; UDP-2,3-dideoxy-2-acetamido-3-acetamidino-alpha-D-mannuronic acid; UDP-2-acetamido-4-(D-alanylamino)-2,4,6-trideoxy-alpha-D-glucopyranose; UDP-2-acetamido-4-(D-alanylamino)-2,4,6-trideoxy-alpha-D-mannopyranose; 2-Acetamido-4-(D-alanylamino)-2,4,6-trideoxy-D-mannopyranose; 5-N-Acetyl-7-N-(D-alanyl)-legionaminic acid; CMP-5-N-acetyl-7-N-(D-alanyl)-legionaminic acid; UDP-2,4-diacetamido-2,4,6-trideoxy-beta-L-idose; UDP-2,4-diacetamido-2,4,6-trideoxy-beta-L-gulose; 2,4-Diacetamido-2,4,6-trideoxy-beta-L-gulose; 5,7-Diacetamido-3,5,7,9-tetradeoxy-L-glycero-D-galacto-non-2-ulosonic acid; CMP-5,7-diacetamido-3,5,7,9-tetradeoxy-L-glycero-D-galacto-non-2-ulosonic acid; dTDP-3-acetamido-3,6-dideoxy-alpha-D-glucose; UDP-2-acetamido-2,6-dideoxy-beta-L-mannose; UDP-2-acetamido-2,6-dideoxy-beta-L-glucose; UDP-2-acetamido-2,6-dideoxy-alpha-D-galactose; UDP-2-acetamido-2,6-dideoxy-alpha-D-glucose; UDP-2,6-dideoxy-2-acetamidino-beta-L-galactose; UDP-4-amino-4,6-dideoxy-N-acetyl-beta-L-idosamine; GDP-N-formyl-alpha-D-perosamine; UDP-2-acetamido-4-amino-2,4,6-trideoxy-D-galactose; UDP-2-acetamido-2-deoxy-L-altruronic acid

[Modules complete in this genome]
GDP-L-Fuc biosynthesis, GDP-Man => GDP-L-Fuc (M01016)

[Related pathways]
Amino sugar and nucleotide sugar metabolism
